Murein Recycling in Cephaloticoccus primus CAG34
Subsystem of EMBL GEMs Cephaloticoccus primus CAG34, a genome-scale metabolic model of Cephaloticoccus primus CAG34. It holds 11 reactions and 14 genes.
The model file names no subsystems; reactions are grouped by the subsystem or pathway that their identifiers have in BiGG, VMH, KEGG or MetaCyc, so a group may be only a fragment of its pathway.

1. Murein D,D-endopeptidase (murein4px4p) (periplasm) (MDDEP1pp)
   H2O + Two disacharide linked murein units, tetrapeptide corsslinked tetrapeptide (A2pm->D-ala) (middle of chain) => Two linked disacharide tetrapeptide murein units (uncrosslinked, middle of chain)  (periplasm)

2. Murein lytic transglycosylase (murein4p4p) (periplasm) (MLTGY1pp)
   Two linked disacharide tetrapeptide murein units (uncrosslinked, middle of chain) => 2 N-Acetyl-D-glucosamine(anhydrous)N-Acetylmuramyl-tetrapeptide  (periplasm)
   Genes: WP_082781003.1

3. N-Acetyl-D-glucosamine(anhydrous)N-Acetylmuramyl-tetrapeptide amidase (periplasm) (AGM4PApp)
   N-Acetyl-D-glucosamine(anhydrous)N-Acetylmuramyl-tetrapeptide + H2O => L-alanine-D-glutamate-meso-2,6-diaminoheptanedioate-D-alanine + N-Acetyl-D-glucosamine(anhydrous)N-Acetylmuramic acid  (periplasm)
   Genes: WP_082780721.1

4. Tetrapeptide (LalaDgluMdapDala) transport via ABC system (periplasm) (4PEPTabcpp)
   ATP [cytosol] + H2O [cytosol] + L-alanine-D-glutamate-meso-2,6-diaminoheptanedioate-D-alanine [periplasm] => L-alanine-D-glutamate-meso-2,6-diaminoheptanedioate-D-alanine [cytosol] + ADP [cytosol] + H+ [cytosol] + Phosphate [cytosol]
   Genes: WP_068628134.1 and WP_068629901.1 and WP_068629903.1 and WP_082780693.1 and WP_082780907.1

5. UDP-N-acetylmuramate:L-alanyl-gamma-D-glutamyl-meso-diaminopimelate-D-alanine ligase (UM4PL)
   L-alanine-D-glutamate-meso-2,6-diaminoheptanedioate-D-alanine + ATP + UDP-N-acetylmuramate => ADP + H+ + Phosphate + UDP-N-acetylmuramoyl-L-alanyl-D-gamma-glutamyl-meso-2,6-diaminopimelate-D-alanine  (cytosol)
   Genes: WP_068630424.1

6. UDP-N-acetylmuramoyl-L-alanyl-D-gamma-glutamyl-meso-2,6-diaminopimelate-D-alanine L,D-carboxypeptidase (UM4PCP)
   H2O + UDP-N-acetylmuramoyl-L-alanyl-D-gamma-glutamyl-meso-2,6-diaminopimelate-D-alanine => D-Alanine + UDP-N-acetylmuramoyl-L-alanyl-D-gamma-glutamyl-meso-2,6-diaminopimelate  (cytosol)

7. Murein L,D-endopeptidase (murein3px3p) (periplasm) (MLDEP1pp)
   H2O + Two disacharide linked murein units, tripeptide crosslinked tripeptide (A2pm->A2pm) (middle of chain) => Two linked disacharide tripeptide murein units (uncrosslinked, middle of chain)  (periplasm)
   Genes: WP_068628593.1 or WP_068630567.1 or WP_068630952.1 or WP_082780848.1

8. Murein lytic transglycosylase (murein3p3p) (periplasm) (MLTGY3pp)
   Two linked disacharide tripeptide murein units (uncrosslinked, middle of chain) => 2 N-Acetyl-D-glucosamine(anhydrous)N-Acetylmuramyl-tripeptide  (periplasm)
   Genes: WP_082781003.1

9. N-Acetyl-D-glucosamine(anhydrous)N-Acetylmuramyl-tripeptide amidase (periplasm) (AGM3PApp)
   N-Acetyl-D-glucosamine(anhydrous)N-Acetylmuramyl-tripeptide + H2O => L-alanine-D-glutamate-meso-2,6-diaminoheptanedioate + N-Acetyl-D-glucosamine(anhydrous)N-Acetylmuramic acid  (periplasm)
   Genes: WP_082780721.1

10. Tripeptide (LalaDgluMdap) transport via ABC system (periplasm) (3PEPTabcpp)
   ATP [cytosol] + H2O [cytosol] + L-alanine-D-glutamate-meso-2,6-diaminoheptanedioate [periplasm] => L-alanine-D-glutamate-meso-2,6-diaminoheptanedioate [cytosol] + ADP [cytosol] + H+ [cytosol] + Phosphate [cytosol]
   Genes: (WP_068628134.1 and WP_068629901.1 and WP_068629903.1 and WP_082780693.1 and WP_082780907.1) or (WP_068628134.1 and WP_068629901.1 and WP_082780693.1 and WP_082780729.1 and WP_082780907.1) or (WP_068628134.1 and WP_068629901.1 and WP_082780693.1 and WP_082780907.1 and WP_082780920.1)

11. UDP-N-acetylmuramate:L-alanyl-gamma-D-glutamyl-meso-diaminopimelate ligase (UM3PL)
   L-alanine-D-glutamate-meso-2,6-diaminoheptanedioate + ATP + UDP-N-acetylmuramate => ADP + H+ + Phosphate + UDP-N-acetylmuramoyl-L-alanyl-D-gamma-glutamyl-meso-2,6-diaminopimelate  (cytosol)
   Genes: WP_068630424.1

Genes: WP_068628134.1, WP_068629901.1, WP_068629903.1, WP_082780693.1, WP_082780907.1, WP_082780729.1, WP_082780920.1, WP_082780721.1, WP_068628593.1, WP_068630567.1, WP_068630952.1, WP_082780848.1, WP_082781003.1, WP_068630424.1